Polypeptide chain elongation in Volvox reticuliferus

Class: Protein biosynthesis. Proteins placed by automatic annotation (unreviewed entries).

Member. Genes: Vretifemale_14350 (A0A8J4CPK0)
  ATP + H2O = ADP + phosphate + H(+) [RHEA:13065]
Other members. Genes: Vretifemale_10855 (A0A8J4CFF3), Vretifemale_4593 (A0A8J4G096), Vretifemale_11238 (A0A8J4LRW9)
